L-phenylalanine degradation in Acinetobacter rudis CIP 110305

Class: Amino-acid degradation. Proteins placed by automatic annotation (unreviewed entries).

Other members. Genes: F945_00143 (S3NTP0)
